CTP biosynthesis via de novo pathway in Azospirillum cavernae

Class: Pyrimidine metabolism. Proteins placed by automatic annotation (unreviewed entries).

Sub-pathway: UDP from UMP (UMPK route)
Step 1 of 1: UMP kinase (EC 2.7.4.22). Genes: pyrH (D3877_05315, A0A418W1Z6)
  UMP + ATP = UDP + ADP [RHEA:24400]

Sub-pathway: CTP from UDP
Step 2 of 2: CTP synthase (glutamine hydrolyzing) (EC 6.3.4.2). Genes: pyrG (D3877_05370, A0A418W295)
  UTP + L-glutamine + ATP + H2O = CTP + L-glutamate + ADP + phosphate + 2 H(+) [RHEA:26426]
  L-glutamine + H2O = L-glutamate + NH4(+) [RHEA:15889]
  UTP + NH4(+) + ATP = CTP + ADP + phosphate + 2 H(+) [RHEA:16597]
